Glyoxylate and dicarboxylate metabolism in unclassified Lachnoclostridium (metagenomic species pangenome msp_0591)
Subsystem of Gut microbiome atlas model msp_0591, a genome-scale metabolic model of unclassified Lachnoclostridium (metagenomic species pangenome msp_0591). It holds 11 reactions.
The model file names no subsystems; reactions are grouped by the subsystem or pathway that their identifiers have in BiGG, VMH, KEGG or MetaCyc, so a group may be only a fragment of its pathway.

1. (R,R)-Tartrate hydro-lyase (rxn00245), EC 4.2.1.32, 4.2.1.81
   Tartrate → H2O + Oxaloacetate  (cytosol)

2. 4-Hydroxy-2-oxoglutarate glyoxylate-lyase (rxn00328), EC 4.1.3.16, 4.1.1.3, 4.1.2.14
   4-Hydroxy-2-oxoglutarate → Pyruvate + Glyoxalate  (cytosol)

3. Glycolate:NAD+ oxidoreductase (rxn00512), EC 1.1.1.26, 1.1.1.29
   NADH + Glyoxalate + H+ → NAD + Glycolate  (cytosol)

4. (S)-2-Hydroxy-acid:oxygen 2-oxidoreductase (rxn00333), EC 1.1.3.15
   O2 + Glycolate → H2O2 + Glyoxalate  (cytosol)

5. Formate:NAD+ oxidoreductase (rxn00371), EC 1.2.1.2
   NAD + Formate → NADH + CO2  (cytosol)

6. 2-Phosphoglycolate phosphohydrolase (rxn00980), EC 3.1.3.18
   H2O + 2-Phosphoglycolate → Phosphate + H+ + Glycolate  (cytosol)

7. (R)-Glycerate:NAD+ oxidoreductase (rxn01280), EC 1.1.1.60
   NADH + H+ + Tartronate semialdehyde → NAD + Glycerate  (cytosol)

8. (R)-Glycerate:NADP+ oxidoreductase (rxn01281), EC 1.1.1.60
   NADPH + H+ + Tartronate semialdehyde → NADP + Glycerate  (cytosol)

9. Glycol:NAD+ oxidoreductase (rxn01305), EC 1.1.1.77
   NAD + 1,2-Ethanediol ⇌ NADH + H+ + Glycolaldehyde  (cytosol)

10. glycolaldehyde:NAD+ oxidoreductase (rxn00979), EC 1.2.1.21
   H2O + NAD + Glycolaldehyde → NADH + 2 H+ + Glycolate  (cytosol)

11. L-Glutamate:ferredoxin oxidoreductase (transaminating) (rxn12822), EC 1.4.7.1
   2-Oxoglutarate + L-Glutamine + 2 H+ + 2 Reducedferredoxin → 2 L-Glutamate + 2 Oxidizedferredoxin  (cytosol)